Transferases: acyltransferases (EC 2.3) in the metabolic network rhea_CLOBH of Clostridium botulinum (strain Hall / ATCC 3502 / NCTC 13319 / Type A)

- beta-ketoacyl-[acyl-carrier-protein] synthase III: 3-oxobutanoyl-[ACP] + CoA + CO2 <=> acetyl-CoA + carboxyacetyl-[acyl-carrier protein] [generic compartment 1]. Genes: CBO3604. EC 2.3.1.180
- N(6)-L-threonylcarbamoyladenine synthase: adenosine(37) in tRNA + L-threonylcarbamoyladenylate <=> N(6)-L-threonylcarbamoyladenosine(37) in tRNA + AMP [generic compartment 1]. Genes: CBO3313. EC 2.3.1.234
- tetrahydrodipicolinate N-acetyltransferase: acetyl-CoA + (S)-2,3,4,5-tetrahydrodipicolinate + H2O <=> CoA + L-2-acetamido-6-oxoheptanedioate [generic compartment 1]. Genes: CBO3156. EC 2.3.1.89
- glucosamine-1-phosphate N-acetyltransferase: acetyl-CoA + alpha-D-glucosamine 1-phosphate <=> CoA + N-acetyl-alpha-D-glucosamine 1-phosphate + H(+) [generic compartment 1]. Genes: CBO3545. EC 2.3.1.157
